Pathway: Porphyrin metabolism - Thermoplasma acidophilum
KEGG pathway tac00860
Organism: Thermoplasma acidophilum (Prokaryotes > Archaea > Thermoplasmatota > Thermoplasma)
The steps and any description are KEGG's general ones. This genome's genes are matched to them by orthology.
Class: Metabolism > Metabolism of cofactors and vitamins

Cobalamin biosynthesis, anaerobic, uroporphyrinogen III => sirohydrochlorin => cobyrinate a,c-diamide (module M00924, partly present)
(1) Uroporphyrinogen III => Precorrin 2. 2 S-Adenosyl-L-methionine + Uroporphyrinogen III <=> 2 S-Adenosyl-L-homocysteine + Precorrin 2 (R03194, EC 2.1.1.107). Catalysed by uroporphyrin-III C-methyltransferase: Ta0653.
(2) Precorrin 2 => Sirohydrochlorin. Precorrin 2 + NAD+ <=> Sirohydrochlorin + NADH + H+ (R03947, EC 1.3.1.76). Catalysed by precorrin-2 dehydrogenase: Ta0652.
(3) Sirohydrochlorin => Cobalt-sirohydrochlorin. Reaction R05807. No gene is listed for this step.
(4) Cobalt-sirohydrochlorin => Cobalt-factor III. Cobalt-sirohydrochlorin + S-Adenosyl-L-methionine <=> Cobalt-factor III + S-Adenosyl-L-homocysteine (R05808, EC 2.1.1.151). Catalysed by precorrin-2/cobalt-factor-2 C20-methyltransferase: Ta0658.
(5) Cobalt-factor III => Cobalt-precorrin 4. S-Adenosyl-L-methionine + Cobalt-factor III + Reduced acceptor <=> S-Adenosyl-L-homocysteine + Cobalt-precorrin 4 + Acceptor (R11580, EC 2.1.1.272). Catalysed by precorrin-3B C17-methyltransferase / cobalt-factor III methyltransferase: Ta0655.
(6) Cobalt-precorrin 4 => Cobalt-precorrin 5A. Cobalt-precorrin 4 + S-Adenosyl-L-methionine <=> Cobalt-precorrin 5A + S-Adenosyl-L-homocysteine (R05810, EC 2.1.1.271). Catalysed by precorrin-4/cobalt-precorrin-4 C11-methyltransferase: Ta0659.
(7) Cobalt-precorrin 5A => Cobalt-precorrin 5B. Reaction R07772. No gene is listed for this step.
(8) Cobalt-precorrin 5B => Cobalt-precorrin 6. Cobalt-precorrin 5B + S-Adenosyl-L-methionine <=> Cobalt-precorrin 6 + S-Adenosyl-L-homocysteine (R07773, EC 2.1.1.195). Catalysed by cobalt-precorrin-5B (C1)-methyltransferase: Ta0656, related.
(9) Cobalt-precorrin 6 => Cobalt-dihydro-precorrin 6. Reaction R05812. No gene is listed for this step.
(10) Cobalt-dihydro-precorrin 6 => Cobalt-precorrin 7. Cobalt-dihydro-precorrin 6 + S-Adenosyl-L-methionine <=> Cobalt-precorrin 7 + S-Adenosyl-L-homocysteine + CO2 (R07774, EC 2.1.1.196). Catalysed by cobalt-precorrin-6B (C15)-methyltransferase: Ta0657.
(11) Cobalt-precorrin 7 => Cobalt-precorrin 8. Reaction R07775. No gene is listed for this step.
(12) Cobalt-precorrin 8 <=> Cobyrinate (R05814, EC 5.4.99.60). Catalysed by precorrin-8X/cobalt-precorrin-8 methylmutase: Ta0654.
(13) Cobyrinate => Cob(II)yrinate a,c diamide. Cobyrinate + 2 L-Glutamine + 2 ATP + 2 H2O <=> Cob(II)yrinate a,c diamide + 2 L-Glutamate + 2 ADP + 2 Orthophosphate (R05815, EC 6.3.5.11). Catalysed by cobyrinic acid a,c-diamide synthase: Ta1200.

Heme biosynthesis, plants and bacteria, glutamate => heme (module M00121, partly present)
(1) L-Glutamate => L-Glutamyl-tRNA(Glu). tRNA(Glu) + L-Glutamate + ATP <=> L-Glutamyl-tRNA(Glu) + Diphosphate + AMP (R05578, EC 6.1.1.17). Catalysed by glutamyl-tRNA synthetase: Ta0942.
(2) L-Glutamyl-tRNA(Glu) => (S)-4-Amino-5-oxopentanoate. L-Glutamyl-tRNA(Glu) + NADPH + H+ <=> (S)-4-Amino-5-oxopentanoate + tRNA(Glu) + NADP+ (R04109, EC 1.2.1.70). Catalysed by glutamyl-tRNA reductase: Ta0536.
(3) (S)-4-Amino-5-oxopentanoate => 5-Aminolevulinate. 5-Aminolevulinate <=> (S)-4-Amino-5-oxopentanoate (R02272, EC 5.4.3.8). Catalysed by glutamate-1-semialdehyde 2,1-aminomutase: Ta0571.
(4) 5-Aminolevulinate => Porphobilinogen. 2 5-Aminolevulinate <=> Porphobilinogen + 2 H2O (R00036, EC 4.2.1.24). Catalysed by porphobilinogen synthase: Ta0955.
(5) Porphobilinogen => Hydroxymethylbilane. 4 Porphobilinogen + H2O <=> Hydroxymethylbilane + 4 Ammonia (R00084, EC 2.5.1.61). Catalysed by hydroxymethylbilane synthase: Ta0572.
(6) Hydroxymethylbilane => Uroporphyrinogen III. Hydroxymethylbilane <=> Uroporphyrinogen III + H2O (R03165, EC 4.2.1.75). Catalysed by uroporphyrinogen-III synthase: Ta0573.
(7) Uroporphyrinogen III => Coproporphyrinogen III. Uroporphyrinogen III <=> Coproporphyrinogen III + 4 CO2 (R03197, EC 4.1.1.37). Catalysed by uroporphyrinogen decarboxylase: Ta0310.
(8) Coproporphyrinogen III => Protoporphyrinogen IX. Reaction R03220 or R06895. No gene is listed for this step.
(9) Protoporphyrinogen IX => Protoporphyrin. Reaction R03222 or R09489 or R12605. No gene is listed for this step.
(10) Protoporphyrin => Heme. Protoporphyrin + Fe2+ <=> Heme + 2 H+ (R00310, EC 4.98.1.1). Catalysed by protoporphyrin/coproporphyrin ferrochelatase: Ta0311.

Cobalamin biosynthesis, cobyrinate a,c-diamide => cobalamin (module M00122, partly present)
(1) Cob(II)yrinate a,c diamide => Adenosyl cobyrinate a,c diamide. 2 ATP + 2 Cob(II)yrinate a,c diamide + [Reduced NADPH---hemoprotein reductase] <=> 2 Triphosphate + 2 Adenosyl cobyrinate a,c diamide + [Oxidized NADPH---hemoprotein reductase] (R12184, EC 2.5.1.17). Catalysed by cob(I)alamin adenosyltransferase: Ta1121.
(2) Adenosyl cobyrinate a,c diamide => Adenosyl cobyrinate hexaamide. Adenosyl cobyrinate a,c diamide + 4 L-Glutamine + 4 ATP + 4 H2O <=> Adenosyl cobyrinate hexaamide + 4 L-Glutamate + 4 Orthophosphate + 4 ADP (R05225, EC 6.3.5.10). Catalysed by adenosylcobyric acid synthase: Ta0075.
(3) Adenosyl cobyrinate hexaamide => Adenosyl cobinamide. ATP + Adenosyl cobyrinate hexaamide + (R)-1-Aminopropan-2-ol <=> ADP + Orthophosphate + Adenosyl cobinamide (R07302, EC 6.3.1.10). Catalysed by adenosylcobinamide-phosphate synthase: Ta0076.
(4) Adenosyl cobinamide => Adenosyl cobinamide phosphate. Reaction R05221 or R06558. No gene is listed for this step.
- Alternative to steps 3-4: Adenosyl cobyrinate hexaamide => Adenosyl cobinamide phosphate. Adenosyl cobyrinate hexaamide + D-1-Aminopropan-2-ol O-phosphate + ATP <=> Adenosyl cobinamide phosphate + ADP + Orthophosphate (R06529, EC 6.3.1.10). Catalysed by adenosylcobinamide-phosphate synthase: Ta0076.
(5) Adenosyl cobinamide phosphate => Adenosine-GDP-cobinamide. Adenosyl cobinamide phosphate + GTP <=> Adenosine-GDP-cobinamide + Diphosphate (R05222, EC 2.7.7.62). Catalysed by adenosylcobinamide-phosphate guanylyltransferase: Ta1409.
(6) New starting compound: Dimethylbenzimidazole => N1-(5-Phospho-alpha-D-ribosyl)-5,6-dimethylbenzimidazole. Reaction R04148. No gene is listed for this step.
(7) N1-(5-Phospho-alpha-D-ribosyl)-5,6-dimethylbenzimidazole => alpha-Ribazole. Reaction R04594. No gene is listed for this step.
(8) Adenosine-GDP-cobinamide + alpha-Ribazole => Cobamide coenzyme. Cobamide coenzyme + GMP <=> Adenosine-GDP-cobinamide + alpha-Ribazole (R05223, EC 2.7.8.26). Catalysed by adenosylcobinamide-GDP ribazoletransferase: Ta1079.

Cobalamin biosynthesis, aerobic, uroporphyrinogen III => precorrin 2 => cobyrinate a,c-diamide (module M00925, partly present)
(1) Uroporphyrinogen III => Precorrin 2. Reaction R03194 (Ta0653), as in step 1 of module M00924.
(2) Precorrin 2 => Precorrin 3A. S-Adenosyl-L-methionine + Precorrin 2 <=> S-Adenosyl-L-homocysteine + Precorrin 3A + H+ (R03948, EC 2.1.1.130). Catalysed by precorrin-2/cobalt-factor-2 C20-methyltransferase: Ta0658.
(3) Precorrin 3A => Precorrin 3B. Reaction R05217. No gene is listed for this step.
(4) Precorrin 3B => Precorrin 4. S-Adenosyl-L-methionine + Precorrin 3B <=> S-Adenosyl-L-homocysteine + Precorrin 4 (R05180, EC 2.1.1.131). Catalysed by precorrin-3B C17-methyltransferase / cobalt-factor III methyltransferase: Ta0655.
(5) Precorrin 4 => Precorrin 5. S-Adenosyl-L-methionine + Precorrin 4 <=> S-Adenosyl-L-homocysteine + Precorrin 5 (R05181, EC 2.1.1.133). Catalysed by precorrin-4/cobalt-precorrin-4 C11-methyltransferase: Ta0659.
(6) Precorrin 5 => Precorrin 6X. Reaction R05219. No gene is listed for this step.
(7) Precorrin 6X => Precorrin 6Y. Reaction R05150. No gene is listed for this step.
(8) Precorrin 6Y => Precorrin 8X. Reaction R05149. No gene is listed for this step.
(9) Precorrin 8X <=> Hydrogenobyrinate (R05177, EC 5.4.99.61). Catalysed by precorrin-8X/cobalt-precorrin-8 methylmutase: Ta0654.
(10) Hydrogenobyrinate => Hydrogenobyrinate a,c diamide. Hydrogenobyrinate + 2 L-Glutamine + 2 ATP + 2 H2O <=> Hydrogenobyrinate a,c diamide + 2 Orthophosphate + 2 L-Glutamate + 2 ADP (R05224, EC 6.3.5.9). Catalysed by cobyrinic acid a,c-diamide synthase: Ta1200.
(11) Hydrogenobyrinate a,c diamide => Cob(II)yrinate a,c diamide. Reaction R05227. No gene is listed for this step.

Further reactions
- Coproporphyrin III => Fe-coproporphyrin III. Fe-coproporphyrin III + 2 H+ <=> Coproporphyrin III + Fe2+ (R11329, EC 4.99.1.9). Catalysed by protoporphyrin/coproporphyrin ferrochelatase: Ta0311.
- Fe-coproporphyrin III => Heme. Fe-coproporphyrin III + 2 S-Adenosyl-L-methionine <=> Heme + 2 CO2 + 2 5'-Deoxyadenosine + 2 L-Methionine (R12002, EC 1.3.98.6). Catalysed by AdoMet-dependent heme synthase: Ta0631.
- Cob(I)yrinate a,c diamide => Adenosyl cobyrinate a,c diamide. Cob(I)yrinate a,c diamide + ATP <=> Adenosyl cobyrinate a,c diamide + Triphosphate (R05220, EC 2.5.1.17). Catalysed by cob(I)alamin adenosyltransferase: Ta1121.
- Uroporphyrinogen I => Coproporphyrinogen I. Uroporphyrinogen I <=> Coproporphyrinogen I + 4 CO2 (R04972, EC 4.1.1.37). Catalysed by uroporphyrinogen decarboxylase: Ta0310.
- Protoporphyrin => Magnesium protoporphyrin. ATP + Protoporphyrin + Magnesium cation + H2O <=> ADP + Orthophosphate + Magnesium protoporphyrin + 2 H+ (R03877, EC 6.6.1.1). Catalysed by magnesium chelatase subunit D: Ta0576.
- Heme => Heme O. Heme + H2O + trans,trans-Farnesyl diphosphate <=> Heme O + Diphosphate (R07411, EC 2.5.1.141). Catalysed by heme o synthase: Ta0435.
- Cob(I)alamin => Cobamide coenzyme. ATP + Cob(I)alamin <=> Triphosphate + Cobamide coenzyme (R01492, EC 2.5.1.17). Catalysed by cob(I)alamin adenosyltransferase: Ta1121.
- L-Threonine O-3-phosphate => D-1-Aminopropan-2-ol O-phosphate. L-Threonine O-3-phosphate <=> D-1-Aminopropan-2-ol O-phosphate + CO2 (R06530, EC 4.1.1.81). Catalysed by threonine-phosphate decarboxylase: Ta0021.
- Cobinamide => Adenosyl cobinamide. ATP + Cobinamide <=> Triphosphate + Adenosyl cobinamide (R07268, EC 2.5.1.17). Catalysed by cob(I)alamin adenosyltransferase: Ta1121.

Other genes on the map
- [EC:6.6.1.1]
